Organism: Sequoiadendron giganteum
Source: MapMan bin assignment (PLAZA 5.0)

Genes assigned to this bin (2):
- SEGI_33830
- SEGI_02848

MapMan bin: Solute transport > carrier-mediated transport > ZIP family > metal cation transporter (IAR)
Identifier: 24.2.11.3
Parent bin: Solute transport > carrier-mediated transport > ZIP family
